beta-Alanine metabolism - Ramlibacter tataouinensis
KEGG pathway rta00410
Organism: Ramlibacter tataouinensis (Prokaryotes > Bacteria > Betaproteobacteria > Ramlibacter)
Genes are placed on KEGG's reference pathway by orthology. The organism may not use every step.
Class: Metabolism > Metabolism of other amino acids

Reactions:
- Propanoyl-CoA <=> Propenoyl-CoA. Electron-transferring flavoprotein + Propanoyl-CoA <=> Reduced electron-transferring flavoprotein + Propenoyl-CoA (R04432, EC 1.3.8.1). Catalysed by butyryl-CoA dehydrogenase: Rta_05720.
- Propenoyl-CoA <=> 3-Hydroxypropionyl-CoA. 3-Hydroxypropionyl-CoA <=> Propenoyl-CoA + H2O (R03045, EC 4.2.1.17). Catalysed by enoyl-CoA hydratase: Rta_34370.
- 3-Oxopropanoate => Acetyl-CoA. 3-Oxopropanoate + CoA + NAD+ <=> Acetyl-CoA + CO2 + NADH + H+ (R00705, EC 1.2.1.18, 1.2.1.27). Catalysed by malonate-semialdehyde dehydrogenase (acetylating) / methylmalonate-semialdehyde dehydrogenase: Rta_02980.
- 3-Oxopropanoate => Acetyl-CoA. 3-Oxopropanoate + CoA + NADP+ <=> Acetyl-CoA + CO2 + NADPH + H+ (R00706, EC 1.2.1.18). Catalysed by malonate-semialdehyde dehydrogenase (acetylating) / methylmalonate-semialdehyde dehydrogenase: Rta_02980.
- 3-Oxopropanoate <=> beta-Alanine. L-Alanine + 3-Oxopropanoate <=> Pyruvate + beta-Alanine (R00907, EC 2.6.1.18). Catalysed by beta-alanine--pyruvate transaminase: Rta_36600.
- Malonyl-CoA => Acetyl-CoA. Malonyl-CoA <=> Acetyl-CoA + CO2 (R00233, EC 4.1.1.9). Catalysed by malonyl-CoA decarboxylase: Rta_16180.
- 3-Ureidopropionate <=> beta-Alanine. 3-Ureidopropionate + H2O <=> beta-Alanine + CO2 + Ammonia (R00905, EC 3.5.1.6). Catalysed by beta-ureidopropionase / N-carbamoyl-L-amino-acid hydrolase: Rta_32660.
- 3-Aminopropanal => beta-Alanine. 3-Aminopropanal + NAD+ + H2O <=> beta-Alanine + NADH + H+ (R00904, EC 1.2.1.3). Catalysed by aldehyde dehydrogenase (NAD+): Rta_23090.
- 4-Aminobutyraldehyde => 4-Aminobutanoate. 4-Aminobutyraldehyde + NAD+ + H2O <=> 4-Aminobutanoate + NADH + H+ (R02549, EC 1.2.1.3). Catalysed by aldehyde dehydrogenase (NAD+): Rta_23090.
